Organism: Populus alba x Populus glandulosa

Receptors in cell-cell communication lists:
Pag.A02G001982.2.v3.1: listed by PlantPhoneDB; from orthologs
Pag.A02G001982.3.v3.1: listed by PlantPhoneDB; from orthologs
Pag.A02G002011.1.v3.1: listed by PlantPhoneDB; from orthologs
Pag.A10G000540.3.v3.1: listed by PlantPhoneDB; from orthologs
Pag.A10G000540.4.v3.1: listed by PlantPhoneDB; from orthologs
Pag.A10G001393.1.v3.1: listed by PlantPhoneDB; from orthologs
Pag.B01G000481.1.v3.1: listed by PlantPhoneDB; from orthologs
Pag.B01G000481.2.v3.1: listed by PlantPhoneDB; from orthologs
Pag.B01G000494.1.v3.1: listed by PlantPhoneDB; from orthologs
Pag.B05G001361.1.v3.1: listed by PlantPhoneDB; from orthologs
Pag.B06G002012.1.v3.1: listed by PlantPhoneDB; from orthologs
Pag.B10G000835.9.v3.1: listed by PlantPhoneDB; from orthologs

Ligand: Pag.A02G000554.1.v3.1